# Biosynthesis of various other secondary metabolites - Streptomyces buecherae
KEGG pathway sby00997
Organism: Streptomyces buecherae (Prokaryotes > Bacteria > Actinomycetota > Streptomyces)
Genes are placed on KEGG's reference pathway by orthology. The organism may not use every step.
Class: Metabolism > Biosynthesis of other secondary metabolites

[Paerucumarin biosynthesis, tyrosine => paerucumarin (module M01068, partly present)]
1) L-Tyrosine => (2S)-3-(4-Hydroxyphenyl)-2-isocyanopropanoate. L-Tyrosine + D-Ribulose 5-phosphate <=> (2S)-3-(4-Hydroxyphenyl)-2-isocyanopropanoate + Hydroxyacetone + Formaldehyde + Orthophosphate + H2O (R12150, EC 4.1.99.24). Catalysed by L-tyrosine isonitrile synthase: H7H31_12650.
2) (2S)-3-(4-Hydroxyphenyl)-2-isocyanopropanoate => (2E)-3-(4-Hydroxyphenyl)-2-isocyanoprop-2-enoate. (2S)-3-(4-Hydroxyphenyl)-2-isocyanopropanoate + 2-Oxoglutarate + Oxygen <=> (2E)-3-(4-Hydroxyphenyl)-2-isocyanoprop-2-enoate + Succinate + CO2 + H2O (R12081, EC 1.14.20.9). Catalysed by L-tyrosine isonitrile desaturase/decarboxylase: H7H31_08600, H7H31_12645.
3) (2E)-3-(4-Hydroxyphenyl)-2-isocyanoprop-2-enoate => Paerucumarin. Reaction R12884. No gene is listed for this step.

[Further reactions]
O-Phospho-L-serine => N-[(2S)-2-Amino-2-carboxyethyl]-L-glutamate. O-Phospho-L-serine + L-Glutamate <=> N-[(2S)-2-Amino-2-carboxyethyl]-L-glutamate + Orthophosphate (R11705, EC 2.5.1.140). Catalysed by N-(2-amino-2-carboxyethyl)-L-glutamate synthase: sbnA (H7H31_29545).
